Organism: Xenorhabdus japonica. Proteins placed by automatic annotation (unreviewed entries).

Other members. Genes: purR (SAMN05421579_13331, A0A1I5D1X7)

Pathway: purine nucleotide biosynthesis (purine metabolism) in Xenorhabdus japonica.
